Organism: Aethionema arabicum
Source: PlantRegMap
Method: promoter motif matches that lie in conserved elements or pass the FunTFBS conservation filter

Targets with a functional binding site (FunTFBS) (14):
AA12G00187, AA133G00014, AA136G00002, AA13G00028, AA1G00076, AA1G00113, AA29G00326, AA33G00073, AA44G00498, AA53G01358, AA60G00060, AA61G00629, AA87G00372, AA93G00131

Targets with a motif in a conserved element (176):
AA101G00001 AA1026G00001 AA102G00059 AA102G00082 AA102G00224 AA10G00012 AA10G00013 AA10G00017 AA116G00001 AA11G00004 AA123G00009 AA124G00013 AA12G00043 AA12G00047 AA12G00194 AA134G00016 AA14G00046 AA1576G00001 AA157G00010 AA15G00144 AA15G00163 AA16G00026 AA17G00133 AA189G00002 AA18G00022
AA18G00040 AA18G00191 AA18G00230 AA21G00042 AA21G00067 AA21G00114 AA21G00569 AA25G00025 AA25G00089 AA25G00142 AA26G00129 AA26G00220 AA26G00229 AA26G00368 AA26G00781 AA26G00814 AA271G00004 AA27G00066 AA298G00002 AA29G00261 AA29G00293 AA29G00300 AA29G00301 AA2G00092 AA2G00095
AA303G00004 AA303G00005 AA30G00099 AA30G00100 AA30G00110 AA30G00165 AA30G00187 AA30G00247 AA3165G00003 AA31G00031 AA31G00032 AA31G00140 AA31G00141 AA31G00404 AA31G00448 AA31G00818 AA326G00006 AA32G00032 AA32G00193 AA32G00263 AA32G00265 AA32G00298 AA32G00307 AA32G00350 AA32G00482
AA32G00723 AA32G00746 AA32G00750 AA32G00806 AA32G00807 AA32G00808 AA32G00809 AA32G00810 AA32G00811 AA32G00812 AA32G00813 AA32G00836 AA32G01034 AA32G01079 AA32G01088 AA32G01096 AA32G01123 AA32G01163 AA33G00105 AA37G00096 AA37G00105 AA38G00014 AA392G00001 AA39G00196 AA39G00287
AA39G00603 AA39G00643 AA39G00683 AA40G00482 AA41G00016 AA42G00013 AA42G00058 AA44G00250 AA44G00273 AA44G00365 AA44G00547 AA44G00657 AA452G00006 AA46G00119 AA46G00219 AA499G00001 AA4G00129 AA50G00016 AA524G00001 AA52G00043 AA53G00317 AA53G00530 AA53G00532 AA53G00731 AA53G00824
AA53G00827 AA53G00925 AA53G01015 AA53G01016 AA53G01019 AA53G01311 AA53G01339 AA54G00043 AA54G00059 AA54G00342 AA54G00418 AA54G00427 AA55G00019 AA57G00006 AA586G00001 AA5G00003 AA5G00072 AA5G00219 AA60G00194 AA61G00102 AA61G00561 AA61G00652 AA61G00657 AA61G00663 AA61G00685
AA63G00010 AA63G00011 AA658G00001 AA68G00028 AA68G00053 AA6G00338 AA78G00040 AA78G00041 AA7G00091 AA7G00138 AA7G00150 AA81G00005 AA84G00002 AA87G00370 AA89G00025 AA8G00065 AA8G00066 AA8G00099 AA8G00263 AA90G00035 AA90G00036 AA90G00080 AA93G00194 AA96G00021 AA993G00001
AA9G00063

Regulon: AA57G00120 targets
